Amino acid metabolism > biosynthesis > glutamate family > glutamate-derived amino acids > proline > alternative pathway > ornithine aminotransferase
Solanum lycopersicum, MapMan bin assignment (PLAZA 5.0)

Identifier: 4.1.1.1.4.2.2
Parent bin: Amino acid metabolism > biosynthesis > glutamate family > glutamate-derived amino acids > proline > alternative pathway

Genes assigned to this bin (1):
- OAT (ornithine aminotransferase, mitochondrial)
